# Enzyme classification > EC_1 oxidoreductases > EC_1.6 oxidoreductase acting on NADH or NADPH

Organism: Physcomitrium patens
Source: MapMan bin assignment (PLAZA 5.0)

Genes assigned to this bin (2):
- LOC112281400 (NADH-cytochrome b5 reductase-like protein)
- LOC112283843 (NADH-cytochrome b5 reductase-like protein)

Identifier: 50.1.6
Parent bin: Enzyme classification > EC_1 oxidoreductases
